MapMan bin: Phytohormone action > abscisic acid > perception and signalling > signal transducer (AIP2)
Species: Marchantia polymorpha
Database: MapMan bin assignment (PLAZA 5.0)
Identifier: 11.1.2.2
Parent bin: Phytohormone action > abscisic acid > perception and signalling

Genes assigned to this bin (1):
- Mapoly0027s0101
